UMP biosynthesis via salvage pathway in Pseudoxanthobacter soli DSM 19599

Class: Pyrimidine metabolism. Proteins placed by automatic annotation (unreviewed entries).

Sub-pathway: UMP from uracil
Step 1 of 1: uracil phosphoribosyltransferase (EC 2.4.2.9). Genes: upp (SAMN02745172_01663, A0A1M7ZHF0)
  UMP + diphosphate = 5-phospho-alpha-D-ribose 1-diphosphate + uracil [RHEA:13017]
